Organism: Setaria italica
Source: MapMan bin assignment (PLAZA 5.0)

Genes assigned to this bin (1):
- Seita.5G033300

MapMan bin: DNA damage response > homologous recombination repair (HR) > single-strand annealing (SSA) pathway > protein factor (RAD51D)
Identifier: 14.3.8.2
Parent bin: DNA damage response > homologous recombination repair (HR) > single-strand annealing (SSA) pathway
